Dilated cardiomyopathy - Myotis davidii (David's myotis)
KEGG pathway myd05414
Organism: Myotis davidii (David's myotis) (Eukaryotes > Animals > Mammals > Chiroptera)
Derived from the reference map by orthology, which does not show that the pathway is active here.
Class: Human Diseases > Cardiovascular disease

Interactions and regulation (reference wiring, genes placed by orthology)
* Key: -> activation, -| inhibition, => induced expression, =| repressed expression, --- binding, -+- dissociation, ..> indirect effect, -/- lost interaction, ... state change.
* LAMA2/LAMA1 --- DAG1
* DAG1 --- DAG1
* DAG1 --- the complex of SGCD + SGCG/SGCZ + SGCB + SGCA/SGCE
* the complex of ITGA1 group (ITGA1, ITGA2, ITGA2B, ITGA3, ITGA4, ITGA5, ITGA6, ITGA7, ITGA8, ITGA9, ITGA10, ITGAV) + ITGB1 group (ITGB1, ITGB3, ITGB4, ITGB5, ITGB6, ITGB7, ITGB8) --- ACTG1/ACTB
* SSPN --- the complex of SGCD + SGCG/SGCZ + SGCB + SGCA/SGCE
* CAV3 --- NOS1
* NOS1 --- the complex of SNTA1/SNTB1 + DTNA
* 102774843 [GNAS]/102775507 [GNAS] -> ADCY1 group (ADCY1, ADCY2, ADCY3, ADCY4, ADCY5, ADCY6, ADCY7, ADCY8, ADCY9)
* ADCY1 group -> 3',5'-Cyclic AMP
* 3',5'-Cyclic AMP -> PRKACA/PRKACB/102759840 [PKA]
* PRKACA/PRKACB/102759840 [PKA] -> CACNA1C group (CACNA1C, CACNA1D, CACNA1F, CACNA1S, CACNB1, CACNB2, CACNB3, CACNB4, CACNA2D1, CACNA2D3, CACNA2D4, CACNG1, CACNG2, CACNG3, CACNG4, CACNG5, CACNG6, CACNG7); RYR2 (phosphorylation)
* PRKACA/PRKACB/102759840 [PKA] -| PLN (phosphorylation)
* PLN -| ATP2A2/ATP2A1/ATP2A3
* TNNC1 --- TNNI3
* TNNI3 --- ACTC1
* ACTC1 --- TPM1 group (TPM1, TPM2, TPM3, TPM4, 102751364 [TPM3]); MYH6/MYH7
* MYH6/MYH7 --- MYL3; MYL2
* MYBPC3 --- MYH6/MYH7

Genes
* TNF (102758774): tumor necrosis factor [K03156]
* 102759840: cGMP-dependent protein kinase 1 [K04345; EC 2.7.11.11]
* PRKACA (102772218): protein kinase cAMP-activated catalytic subunit alpha [K04345; EC 2.7.11.11]
* PRKACB (102773780): protein kinase cAMP-activated catalytic subunit beta [K04345; EC 2.7.11.11]
* 102774843: guanine nucleotide-binding protein G(s) subunit alpha [K04632]
* 102775507: guanine nucleotide-binding protein G(s) subunit alpha [K04632]
* CACNA1C (102753812): calcium voltage-gated channel subunit alpha1 C [K04850]
* CACNA1D (102761441): calcium voltage-gated channel subunit alpha1 D [K04851]
* CACNA1F (102771414): calcium voltage-gated channel subunit alpha1 F [K04853]
* CACNA1S (102760374): calcium voltage-gated channel subunit alpha1 S [K04857]
* CACNA2D1 (102774068): calcium voltage-gated channel auxiliary subunit alpha2delta 1 [K04858]
* CACNA2D3 (102763556): calcium voltage-gated channel auxiliary subunit alpha2delta 3 [K04860]
* CACNA2D4 (102752991): calcium voltage-gated channel auxiliary subunit alpha2delta 4 [K04861]
* CACNB1 (102757287): calcium voltage-gated channel auxiliary subunit beta 1 [K04862]
* CACNB2 (102767759): calcium voltage-gated channel auxiliary subunit beta 2 [K04863]
* CACNB3 (102765261): calcium voltage-gated channel auxiliary subunit beta 3 [K04864]
* CACNB4 (102752339): calcium voltage-gated channel auxiliary subunit beta 4 [K04865]
* CACNG1 (102761083): calcium voltage-gated channel auxiliary subunit gamma 1 [K04866]
* CACNG2 (102769959): calcium voltage-gated channel auxiliary subunit gamma 2 [K04867]
* CACNG3 (102775081): calcium voltage-gated channel auxiliary subunit gamma 3 [K04868]
* CACNG4 (102760798): calcium voltage-gated channel auxiliary subunit gamma 4 [K04869]
* CACNG5 (102765943): calcium voltage-gated channel auxiliary subunit gamma 5 [K04870]
* CACNG6 (102755466): calcium voltage-gated channel auxiliary subunit gamma 6 [K04871]
* CACNG7 (102755749): voltage-dependent calcium channel gamma-7 subunit [K04872]
* RYR2 (102765493): ryanodine receptor 2 [K04962]
* IGF1 (102752580): insulin like growth factor 1 [K05459]
* LAMA2 (102770077): laminin subunit alpha 2 [K05637]
* LAMA1 (102773720): laminin subunit alpha 1 [K05637]
* ACTG1 (102766109): actin gamma 1 [K05692]
* ACTB (102772396): actin beta [K05692]
* ITGB1 (102757018): integrin subunit beta 1 [K05719]
* SLC8A2 (102755776): solute carrier family 8 member A2 [K05849]
* SLC8A3 (102758739): solute carrier family 8 member A3 [K05849]
* SLC8A1 (102759624): solute carrier family 8 member A1 [K05849]
* 102766425: sodium/calcium exchanger 1 [K05849]
* PLN (102766422): phospholamban [K05852]
* ATP2A2 (102752108): ATPase sarcoplasmic/endoplasmic reticulum Ca2+ transporting 2 [K05853; EC 7.2.2.10]
* ATP2A1 (102759159): ATPase sarcoplasmic/endoplasmic reticulum Ca2+ transporting 1 [K05853; EC 7.2.2.10]
* ATP2A3 (102759459): ATPase sarcoplasmic/endoplasmic reticulum Ca2+ transporting 3 [K05853; EC 7.2.2.10]
* TNNC1 (102763246): troponin C1, slow skeletal and cardiac type [K05865]
* DAG1 (102768170): dystroglycan 1 [K06265]
* ITGA2B (102767172): integrin subunit alpha 2b [K06476]
* ITGA1 (102759756): integrin subunit alpha 1 [K06480]
* ITGA2 (102760052): integrin subunit alpha 2 [K06481]
* ITGA3 (102751287): integrin subunit alpha 3 [K06482]
* ITGA4 (102765676): integrin subunit alpha 4 [K06483]
* ITGA5 (102775400): integrin subunit alpha 5 [K06484]
* ITGA6 (102771141): integrin subunit alpha 6 [K06485]
* ITGAV (102763517): integrin subunit alpha V [K06487]
* ITGB3 (102761706): integrin subunit beta 3 [K06493]
* ITGB4 (102761395): integrin subunit beta 4 [K06525]
* ITGA7 (102773890): integrin subunit alpha 7 [K06583]
* ITGA8 (102760985): integrin subunit alpha 8 [K06584]
* ITGA9 (102760930): integrin subunit alpha 9 [K06585]
* ITGA10 (102772965): integrin subunit alpha 10 [K06586]
* ITGB5 (102754300): integrin subunit beta 5 [K06588]
* ITGB6 (102758665): integrin subunit beta 6 [K06589]
* ITGB7 (102754396): integrin subunit beta 7 [K06590]
* ITGB8 (102762898): integrin subunit beta 8 [K06591]
* 102754308: putative V-set and immunoglobulin domain-containing-like protein IGHV4OR15-8 [K06856]
* 107181583: putative V-set and immunoglobulin domain-containing-like protein IGHV4OR15-8 [K06856]
* 107182802: putative V-set and immunoglobulin domain-containing-like protein IGHV4OR15-8 [K06856]
* DES (102760351): desmin [K07610]
* ADCY1 (102759978): adenylate cyclase 1 [K08041; EC 4.6.1.1]
* ADCY2 (102774384): adenylate cyclase 2 [K08042; EC 4.6.1.1]
* ADCY3 (102757252): adenylate cyclase 3 [K08043; EC 4.6.1.1]
* ADCY4 (102762536): adenylate cyclase 4 [K08044; EC 4.6.1.1]
* ADCY5 (102760678): adenylate cyclase 5 [K08045; EC 4.6.1.1]
* ADCY6 (102766123): adenylate cyclase 6 [K08046; EC 4.6.1.1]
* ADCY7 (102764043): adenylate cyclase 7 [K08047; EC 4.6.1.1]
* ADCY8 (102765722): adenylate cyclase 8 [K08048; EC 4.6.1.1]
* ADCY9 (102760324): adenylate cyclase 9 [K08049; EC 4.6.1.1]
* 102751364: tropomyosin 3 [K09290]
* TPM3 (102773123): tropomyosin 3 [K09290]
* MYL2 (102754925): myosin light chain 2 [K10351]
* TPM1 (102760570): tropomyosin 1 [K10373]
* TPM2 (102763768): tropomyosin 2 [K10374]
* TPM4 (102754728): tropomyosin 4 [K10375]
* TNNI3 (102759613): troponin I, cardiac muscle [K12044]
* ACTC1 (102763375): actin, alpha cardiac muscle [K12314]
* SGCD (102753316): delta-sarcoglycan [K12563]
* SGCG (102759333): gamma-sarcoglycan [K12564]
* SGCA (102774729): alpha-sarcoglycan [K12565]
* SGCB (102766889): beta-sarcoglycan [K12566]
* TTN (102766243): titin [K12567; EC 2.7.11.1]
* MYBPC3 (102769548): myosin-binding protein C, cardiac-type [K12568]
* EMD (102764557): emerin [K12569]
* LMNA (102769953): lamin A/C [K12641]
* MYL3 (102768945): myosin light chain 3 [K12749]
* CAV3 (102754131): caveolin 3 [K12959]
* NOS1 (102763635): nitric oxide synthase 1 [K13240; EC 1.14.13.39]
* TGFB1 (102752983): transforming growth factor beta 1 [K13375]
* TGFB2 (102755920): transforming growth factor beta 2 [K13376]
* TGFB3 (102767291): transforming growth factor beta 3 [K13377]
* MYH6 (102759546): myosin heavy chain 6/7 [K17751]
* MYH7 (102763864): myosin heavy chain 6/7 [K17751]
* SSPN (102756275): sarcospan [K22194]
* SNTA1 (102759304): alpha-syntrophin [K24063]
* SNTB1 (102774790): beta-syntrophin [K24064]
* DTNA (102756969): dystrobrevin alpha [K26998]
* SGCE (102771232): epsilon-sarcoglycan [K27061]
* SGCZ (102763432): zeta-sarcoglycan [K27062]
